Phosphatidylinositol phosphate biosynthesis in Streptomyces atratus

Class: Phospholipid metabolism. Proteins placed by automatic annotation (unreviewed entries).

Member. Genes: SAMN02787144_1003336 (A0A1K1XIU8)
  1,2-di-(9Z-octadecenoyl)-sn-glycero-3-cytidine-5'-diphosphate + 1D-myo-inositol 3-phosphate = 1,2-di-(9Z-octadecenoyl)-sn-glycero-3-phospho-(1D-myo-inositol-3-phosphate) + CMP + H(+) [RHEA:61216]
  a CDP-1,2-diacyl-sn-glycerol + 1D-myo-inositol 3-phosphate = a 1,2-diacyl-sn-glycero-3-phospho-(1D-myo-inositol-3-phosphate) + CMP + H(+) [RHEA:60504]
